Fatty Acid Degradation in Leminorella richardii
Subsystem of 158841.3 (emmamglass/ProbioticsAndWomensHealth), a genome-scale metabolic model of Leminorella richardii. It holds 4 reactions and 20 genes.
The model file names no subsystems; reactions are grouped by the subsystem or pathway that their identifiers have in BiGG, VMH, KEGG or MetaCyc, so a group may be only a fragment of its pathway.
The model names genes by KEGG entries, such as lri:NCTC12151_00384. These are probably homologs, not this organism's own genes.

1. Acetyl-Coa C-Acyltransferase, Putative / 3-Ketoacyl-Coa Thiolase, Putative (rxn31210_c), EC 2.3.1.9
   2 Acetyl-CoA <=> CoA + Acetoacetyl-CoA  (cytosol)
   Genes: lri:NCTC12151_00384 or lri:NCTC12151_03159 or lpv:HYN51_11285 or lri:NCTC12151_00504 or lri:NCTC12151_00583 or yca:F0T03_19975 or prag:EKN56_18045

2. primary_alcohol:NAD+ oxidoreductase (rxn05871_c), EC 1.1.1.1, 1.1.1.71
   1-Alcohol + NAD <=> RCHO + NADH + H+  (cytosol)
   Genes: lri:NCTC12151_01470 or trb:HB776_05105 or lri:NCTC12151_03663 or sauo:BV401_09085 or reh:H16_B1699 or bul:BW21_1944

3. Butanoyl-CoA:oxygen 2-oxidoreductase (rxn31412_c), EC 1.3.3.6, 1.3.8.1, 1.3.99.-
   FAD + Butyryl-CoA <=> Crotonyl-CoA + FADH2  (cytosol)
   Genes: ctc:CTC_01387 or fnu:FN1424 or chy:CHY_1350 or amon:H9L24_03080

4. Probable Enoyl-Coa Hydratase/Isomerase (rxn34630_c), EC 4.2.1.-, 4.2.1.17, 4.2.1.55
   Crotonyl-CoA + H2O <=> (S)-3-Hydroxybutyryl-CoA  (cytosol)
   Genes: dex:HWD60_13890 or lri:NCTC12151_00012 or lri:NCTC12151_03312

Genes: lri:NCTC12151_00384, lri:NCTC12151_03159, lpv:HYN51_11285, lri:NCTC12151_00504, lri:NCTC12151_00583, yca:F0T03_19975, prag:EKN56_18045, lri:NCTC12151_01470, trb:HB776_05105, lri:NCTC12151_03663, sauo:BV401_09085, reh:H16_B1699, bul:BW21_1944, dex:HWD60_13890, lri:NCTC12151_00012, lri:NCTC12151_03312, ctc:CTC_01387, fnu:FN1424, chy:CHY_1350, amon:H9L24_03080